Pathway: Terpenoid backbone biosynthesis - Solibaculum mannosilyticum
KEGG pathway sman00900
Organism: Solibaculum mannosilyticum (Prokaryotes > Bacteria > Clostridia > Solibaculum)
Projected from a reference pathway through KEGG orthologs, so not all of it need apply to this organism.
Only part of this genome's gene assignments is listed here.
Class: Metabolism > Metabolism of terpenoids and polyketides

Terpenoids, also known as isoprenoids, are a large class of natural products consisting of isoprene (C5) units. There are two biosynthetic pathways, the mevalonate pathway and the non-mevalonate pathway or the MEP/DOXP pathway, for the terpenoid building blocks: isopentenyl diphosphate (IPP) and dimethylallyl diphosphate (DMAPP). The action of prenyltransferases then generates higher-order building blocks: geranyl diphosphate (GPP), farsenyl diphosphate (FPP), and geranylgeranyl diphosphate (GGPP), which are the precursors of monoterpenoids (C10), sesquiterpenoids (C15), and diterpenoids (C20), respectively. Condensation of these building blocks gives rise to the precursors of sterols (C30) and carotenoids (C40). The MEP/DOXP pathway is absent in higher animals and fungi, but in green plants the MEP/DOXP and mevalonate pathways co-exist in separate cellular compartments. The MEP/DOXP pathway, operating in the plastids, is responsible for the formation of essential oil monoterpenes and linalyl acetate, some sesquiterpenes, diterpenes, and carotenoids and phytol. The mevalonate pathway, operating in the cytosol, gives rise to triterpenes, sterols, and most sesquiterpenes.

C5 isoprenoid biosynthesis, non-mevalonate pathway (module M00096, partly present):
(1) D-Glyceraldehyde 3-phosphate + Pyruvate <=> 1-Deoxy-D-xylulose 5-phosphate. Pyruvate + D-Glyceraldehyde 3-phosphate <=> 1-Deoxy-D-xylulose 5-phosphate + CO2 (R05636, EC 2.2.1.7). Catalysed by 1-deoxy-D-xylulose-5-phosphate synthase: dxs (C12CBH8_11400).
(2) 1-Deoxy-D-xylulose 5-phosphate => 2-C-Methyl-D-erythritol 4-phosphate. 2-C-Methyl-D-erythritol 4-phosphate + NADP+ <=> 1-Deoxy-D-xylulose 5-phosphate + NADPH + H+ (R05688, EC 1.1.1.267). Catalysed by 1-deoxy-D-xylulose-5-phosphate reductoisomerase: dxr (C12CBH8_06740).
(3) 2-C-Methyl-D-erythritol 4-phosphate => 4-(Cytidine 5'-diphospho)-2-C-methyl-D-erythritol. Reaction R05633.
(4) 4-(Cytidine 5'-diphospho)-2-C-methyl-D-erythritol => 2-Phospho-4-(cytidine 5'-diphospho)-2-C-methyl-D-erythritol. 4-(Cytidine 5'-diphospho)-2-C-methyl-D-erythritol + ATP <=> 2-Phospho-4-(cytidine 5'-diphospho)-2-C-methyl-D-erythritol + ADP (R05634, EC 2.7.1.148). Catalysed by 4-diphosphocytidyl-2-C-methyl-D-erythritol kinase: ispE (C12CBH8_10970).
(5) 2-Phospho-4-(cytidine 5'-diphospho)-2-C-methyl-D-erythritol => 2-C-Methyl-D-erythritol 2,4-cyclodiphosphate. 2-Phospho-4-(cytidine 5'-diphospho)-2-C-methyl-D-erythritol <=> 2-C-Methyl-D-erythritol 2,4-cyclodiphosphate + CMP (R05637, EC 4.6.1.12). Catalysed by 2-C-methyl-D-erythritol 2,4-cyclodiphosphate synthase: ispF (C12CBH8_07540).
(6) 2-C-Methyl-D-erythritol 2,4-cyclodiphosphate => 1-Hydroxy-2-methyl-2-butenyl 4-diphosphate. 2-C-Methyl-D-erythritol 2,4-cyclodiphosphate + 2 Reduced ferredoxin <=> 1-Hydroxy-2-methyl-2-butenyl 4-diphosphate + H2O + 2 Oxidized ferredoxin (R08689, EC 1.17.7.1). Catalysed by (E)-4-hydroxy-3-methylbut-2-enyl-diphosphate synthase: ispG (C12CBH8_06760). Alternatively: 1-Hydroxy-2-methyl-2-butenyl 4-diphosphate + H2O + Oxidized flavodoxin <=> 2-C-Methyl-D-erythritol 2,4-cyclodiphosphate + Reduced flavodoxin (R10859, EC 1.17.7.3). Catalysed by (E)-4-hydroxy-3-methylbut-2-enyl-diphosphate synthase: ispG.
(7) 1-Hydroxy-2-methyl-2-butenyl 4-diphosphate => Isopentenyl diphosphate. 1-Hydroxy-2-methyl-2-butenyl 4-diphosphate + 2 Reduced ferredoxin + 2 H+ <=> Isopentenyl diphosphate + 2 Oxidized ferredoxin + H2O (R05884, EC 1.17.7.4). Catalysed by 4-hydroxy-3-methylbut-2-en-1-yl diphosphate reductase: ispH (C12CBH8_16100).
(8) Isopentenyl diphosphate <=> Dimethylallyl diphosphate. Reaction R01123.

C10-C20 isoprenoid biosynthesis, bacteria (module M00364, partly present):
(1) Dimethylallyl diphosphate + Isopentenyl diphosphate => Geranyl diphosphate. Dimethylallyl diphosphate + Isopentenyl diphosphate <=> Diphosphate + Geranyl diphosphate (R01658, EC 2.5.1.1). Catalysed by geranylgeranyl diphosphate synthase, type II: ispA (C12CBH8_11420).
(2) Geranyl diphosphate + Isopentenyl diphosphate => trans,trans-Farnesyl diphosphate. Geranyl diphosphate + Isopentenyl diphosphate <=> Diphosphate + trans,trans-Farnesyl diphosphate (R02003, EC 2.5.1.10). Catalysed by geranylgeranyl diphosphate synthase, type II: ispA.
(3) trans,trans-Farnesyl diphosphate + Isopentenyl diphosphate => Geranylgeranyl diphosphate. trans,trans-Farnesyl diphosphate + Isopentenyl diphosphate <=> Diphosphate + Geranylgeranyl diphosphate (R02061, EC 2.5.1.29). Catalysed by geranylgeranyl diphosphate synthase, type II: ispA.

Further reactions:
1-Hydroxy-2-methyl-2-butenyl 4-diphosphate => Dimethylallyl diphosphate. Dimethylallyl diphosphate + 2 Oxidized ferredoxin + H2O <=> 1-Hydroxy-2-methyl-2-butenyl 4-diphosphate + 2 Reduced ferredoxin + 2 H+ (R08210, EC 1.17.7.4). Catalysed by 4-hydroxy-3-methylbut-2-en-1-yl diphosphate reductase: ispH.
trans,trans-Farnesyl diphosphate => di-trans,poly-cis-Undecaprenyl diphosphate. trans,trans-Farnesyl diphosphate + 8 Isopentenyl diphosphate <=> di-trans,poly-cis-Undecaprenyl diphosphate + 8 Diphosphate (R06447, EC 2.5.1.31). Catalysed by undecaprenyl diphosphate synthase: uppS (C12CBH8_06720).
